EMBL GEMs Maribacter stanieri DSM 19891: Xylan Metabolism
Organism: Maribacter stanieri DSM 19891
6 reactions and 3 genes.
The model file names no subsystems; reactions are grouped by the subsystem or pathway that their identifiers have in BiGG, VMH, KEGG or MetaCyc, so a group may be only a fragment of its pathway.

- H2O + Xylan (4 backbone units, 1 glcur side chain) <-> D-Glucuronate + Xylotetraose in the cytosol. Alpha-glucuronidase, de-branching xylan, encoded by BM296_RS15255 [WP_091904237_1].
- 3 H2O + Xylotetraose <-> 4 D-Xylose in the cytosol. Exo-xylosidase, encoded by BM296_RS08485 [WP_091902644_1].
- 2 H2O + Xylotriose <-> 3 D-Xylose in the cytosol. Exo-xylosidase, encoded by BM296_RS08485 [WP_091902644_1].
- H2O + Xylobiose <-> 2 D-Xylose in the cytosol. Exo-xylosidase, encoded by BM296_RS08485 [WP_091902644_1].
- H2O + Xylan (12 backbone units, 3 glcur side chain) -> Xylan (4 backbone units, 1 glcur side chain) + Xylan (8 backbone units, 2 glcur side chain) in the extracellular space. Xylanase (endo-acting) (extracellular), encoded by BM296_RS15245 [WP_091904233_1].
- H2O + Xylan (8 backbone units, 2 glcur side chain) -> 2 Xylan (4 backbone units, 1 glcur side chain) in the extracellular space. Xylanase (endo-acting) (extracellular), encoded by BM296_RS15245 [WP_091904233_1].